# Protein homeostasis > ubiquitin-proteasome system > N-degron pathways > Pro/N-degron pathway > GID ubiquitination complex > ubiquitin-conjugating component GID3

Organism: Coffea canephora
Source: MapMan bin assignment (PLAZA 5.0)

Genes assigned to this bin (3):
- Cc08_g14940
- Cc00_g22570
- Cc02_g38220

Identifier: 19.2.1.3.1.3
Parent bin: Protein homeostasis > ubiquitin-proteasome system > N-degron pathways > Pro/N-degron pathway > GID ubiquitination complex
